S-adenosyl-L-methionine biosynthesis in Treponema brennaborense DSM 12168

Class: Amino-acid biosynthesis. Proteins placed by automatic annotation (unreviewed entries).

Sub-pathway: S-adenosyl-L-methionine from L-methionine
Step 1 of 1: methionine adenosyltransferase (EC 2.5.1.6). Genes: metK (Trebr_0348, F4LN09)
  L-methionine + ATP + H2O = S-adenosyl-L-methionine + phosphate + diphosphate [RHEA:21080]
